MapMan bin: RNA processing > messenger ribonucleoparticle (mRNP) export > TREX/THO mRNP trafficking complex > mRNA export adaptor activities > mRNA-binding adaptor (ALY/Tho4)
Species: Brachypodium distachyon
Database: MapMan bin assignment (PLAZA 5.0)
Identifier: 16.10.1.2.1
Parent bin: RNA processing > messenger ribonucleoparticle (mRNP) export > TREX/THO mRNP trafficking complex > mRNA export adaptor activities

Genes assigned to this bin (6):
LOC100820831, LOC100821328, LOC100823621, LOC100828658, LOC100841511, LOC100843825
